D-alanine degradation in Kosakonia quasisacchari

Class: Amino-acid degradation. Proteins placed by automatic annotation (unreviewed entries).

Sub-pathway: NH(3) and pyruvate from D-alanine
Step 1 of 1. Genes: dadA (E0L21_11785, A0A4R0HH92)
  a D-alpha-amino acid + A + H2O = a 2-oxocarboxylate + AH2 + NH4(+) [RHEA:18125]
